A KEGG organism pathway
Organism: Diaphorobacter sp. HDW4A (Prokaryotes > Bacteria > Betaproteobacteria > Diaphorobacter)
Derived from the reference map by orthology, which does not show that the pathway is active here.

Reactions
- Geranoyl-CoA => 3-(4-Methylpent-3-en-1-yl)pent-2-enedioyl-CoA. ATP + Geranoyl-CoA + HCO3- <=> ADP + Orthophosphate + 3-(4-Methylpent-3-en-1-yl)pent-2-enedioyl-CoA (R03494, EC 6.4.1.5). Catalysed by geranyl-CoA carboxylase alpha subunit: G7047_04285; geranyl-CoA carboxylase beta subunit: G7047_04295.
- 3-(4-Methylpent-3-en-1-yl)pent-2-enedioyl-CoA => 3-Hydroxy-3-(4-methylpent-3-en-1-yl)glutaryl-CoA. 3-Hydroxy-3-(4-methylpent-3-en-1-yl)glutaryl-CoA <=> 3-(4-Methylpent-3-en-1-yl)pent-2-enedioyl-CoA + H2O (R03493, EC 4.2.1.57). Catalysed by isohexenylglutaconyl-CoA hydratase: G7047_04265.
- 3-Hydroxy-3-(4-methylpent-3-en-1-yl)glutaryl-CoA => 7-Methyl-3-oxo-6-octenoyl-CoA. 3-Hydroxy-3-(4-methylpent-3-en-1-yl)glutaryl-CoA <=> 7-Methyl-3-oxo-6-octenoyl-CoA + Acetate (R08090, EC 4.1.3.4). Catalysed by hydroxymethylglutaryl-CoA lyase: G7047_27550, G7047_04530, G7047_07920, G7047_08955, G7047_09875, G7047_11755.
- 7-Methyl-3-oxo-6-octenoyl-CoA => 5-Methylhex-4-enoyl-CoA. 7-Methyl-3-oxo-6-octenoyl-CoA + CoA <=> 5-Methylhex-4-enoyl-CoA + Acetyl-CoA (R08091, EC 2.3.1.16). Catalysed by acetyl-CoA acyltransferase: G7047_19165, G7047_20910.
- (2E)-5-Methylhexa-2,4-dienoyl-CoA => 3-Hydroxy-5-methylhex-4-enoyl-CoA. (2E)-5-Methylhexa-2,4-dienoyl-CoA + H2O <=> 3-Hydroxy-5-methylhex-4-enoyl-CoA (R08093, EC 4.2.1.17). Catalysed by enoyl-CoA hydratase: G7047_28230, G7047_08445.
- 5-Methyl-3-oxo-4-hexenoyl-CoA => 3-Methylcrotonyl-CoA. 5-Methyl-3-oxo-4-hexenoyl-CoA + CoA <=> 3-Methylcrotonyl-CoA + Acetyl-CoA (R08095, EC 2.3.1.16). Catalysed by acetyl-CoA acyltransferase: G7047_19165, G7047_20910.
- cis-2-Methyl-5-isopropylhexa-2,5-dienoyl-CoA => 3-Hydroxy-2,6-dimethyl-5-methylene-heptanoyl-CoA. cis-2-Methyl-5-isopropylhexa-2,5-dienoyl-CoA + H2O <=> 3-Hydroxy-2,6-dimethyl-5-methylene-heptanoyl-CoA (R06411, EC 4.2.1.17). Catalysed by enoyl-CoA hydratase: G7047_28230, G7047_08445.
- trans-2-Methyl-5-isopropylhexa-2,5-dienoyl-CoA => 3-Hydroxy-2,6-dimethyl-5-methylene-heptanoyl-CoA. trans-2-Methyl-5-isopropylhexa-2,5-dienoyl-CoA + H2O <=> 3-Hydroxy-2,6-dimethyl-5-methylene-heptanoyl-CoA (R06412, EC 4.2.1.17). Catalysed by enoyl-CoA hydratase: G7047_28230, G7047_08445.
- Citronellyl-CoA => Geranoyl-CoA. Citronellyl-CoA + Acceptor <=> Geranoyl-CoA + Reduced acceptor (R08089, EC 1.3.99.-). Catalysed by citronellyl-CoA dehydrogenase: G7047_04290.

The pathway described above: Pinene, camphor and geraniol degradation - Diaphorobacter sp. HDW4A
KEGG pathway dih00907
Class: Metabolism > Metabolism of terpenoids and polyketides
